Pathway: Valine, leucine and isoleucine degradation - Halomonas piscis
KEGG pathway hpis00280
Organism: Halomonas piscis (Prokaryotes > Bacteria > other Gammaproteobacteria > Halomonas)
Genes are placed on KEGG's reference pathway by orthology. The organism may not use every step.
Class: Metabolism > Amino acid metabolism

[Reactions]
  L-Leucine <=> 4-Methyl-2-oxopentanoate. L-Leucine + 2-Oxoglutarate <=> 4-Methyl-2-oxopentanoate + L-Glutamate (R01090, EC 2.6.1.42). Catalysed by branched-chain amino acid aminotransferase: P1P91_03720.
  Enzyme N6-(dihydrolipoyl)lysine => Enzyme N6-(lipoyl)lysine. Enzyme N6-(dihydrolipoyl)lysine + NAD+ <=> Enzyme N6-(lipoyl)lysine + NADH + H+ (R07618, EC 1.8.1.4). Catalysed by dihydrolipoyl dehydrogenase: lpdA (P1P91_11220), P1P91_14470, P1P91_05665.
  2-Methylbut-2-enoyl-CoA => (2S,3S)-3-Hydroxy-2-methylbutanoyl-CoA. (2S,3S)-3-Hydroxy-2-methylbutanoyl-CoA <=> 2-Methylbut-2-enoyl-CoA + H2O (R04204, EC 4.2.1.17). Catalysed by 3-hydroxyacyl-CoA dehydrogenase / enoyl-CoA hydratase / 3-hydroxybutyryl-CoA epimerase / enoyl-CoA isomerase: fadB (P1P91_09980).
  (2S,3S)-3-Hydroxy-2-methylbutanoyl-CoA <=> 2-Methylacetoacetyl-CoA. (2S,3S)-3-Hydroxy-2-methylbutanoyl-CoA + NAD+ <=> 2-Methylacetoacetyl-CoA + NADH + H+ (R04203, EC 1.1.1.35). Catalysed by 3-hydroxyacyl-CoA dehydrogenase / enoyl-CoA hydratase / 3-hydroxybutyryl-CoA epimerase / enoyl-CoA isomerase: fadB.
  2-Methylacetoacetyl-CoA => Propanoyl-CoA + Acetyl-CoA. Propanoyl-CoA + Acetyl-CoA <=> CoA + 2-Methylacetoacetyl-CoA (R00927, EC 2.3.1.16). Catalysed by acetyl-CoA acyltransferase: fadA (P1P91_09975).
  Acetyl-CoA <=> Acetoacetyl-CoA. 2 Acetyl-CoA <=> CoA + Acetoacetyl-CoA (R00238, EC 2.3.1.16, 2.3.1.9). Catalysed by acetyl-CoA C-acetyltransferase: P1P91_02895; acetyl-CoA acyltransferase: fadA.
  2-Methylprop-2-enoyl-CoA => (S)-3-Hydroxyisobutyryl-CoA. 2-Methylprop-2-enoyl-CoA + H2O <=> (S)-3-Hydroxyisobutyryl-CoA (R04224, EC 4.2.1.17). Catalysed by 3-hydroxyacyl-CoA dehydrogenase / enoyl-CoA hydratase / 3-hydroxybutyryl-CoA epimerase / enoyl-CoA isomerase: fadB.
  3-Methylcrotonyl-CoA <=> 3-Hydroxyisovaleryl-CoA. 3-Hydroxyisovaleryl-CoA <=> 3-Methylcrotonyl-CoA + H2O (R04137, EC 4.2.1.17). Catalysed by 3-hydroxyacyl-CoA dehydrogenase / enoyl-CoA hydratase / 3-hydroxybutyryl-CoA epimerase / enoyl-CoA isomerase: fadB.
  Acetoacetate <=> Acetoacetyl-CoA. Succinyl-CoA + Acetoacetate <=> Succinate + Acetoacetyl-CoA (R00410, EC 2.8.3.5). Catalysed by 3-oxoacid CoA-transferase subunit A: P1P91_02915; 3-oxoacid CoA-transferase subunit B: P1P91_02905.
  Acetoacetate => Acetoacetyl-CoA. ATP + Acetoacetate + CoA <=> AMP + Diphosphate + Acetoacetyl-CoA (R01357, EC 6.2.1.16). Catalysed by acetoacetyl-CoA synthetase: P1P91_09235.
  L-Valine <=> 3-Methyl-2-oxobutanoic acid. L-Valine + 2-Oxoglutarate <=> 3-Methyl-2-oxobutanoic acid + L-Glutamate (R01214, EC 2.6.1.42). Catalysed by branched-chain amino acid aminotransferase: P1P91_03720.
  L-Isoleucine <=> (S)-3-Methyl-2-oxopentanoic acid. L-Isoleucine + 2-Oxoglutarate <=> (S)-3-Methyl-2-oxopentanoic acid + L-Glutamate (R02199, EC 2.6.1.42). Catalysed by branched-chain amino acid aminotransferase: P1P91_03720.
